Pathway: Teichoic acid biosynthesis - Algoriphagus sp. NBT04N3
KEGG pathway algo00552
Organism: Algoriphagus sp. NBT04N3 (Prokaryotes > Bacteria > Bacteroidota > Algoriphagus)
The steps and any description are KEGG's general ones. This genome's genes are matched to them by orthology.
Class: Metabolism > Glycan biosynthesis and metabolism

Reactions
- di-trans,poly-cis-Undecaprenyl diphosphate => di-trans,poly-cis-Undecaprenyl phosphate. di-trans,poly-cis-Undecaprenyl diphosphate + H2O <=> di-trans,poly-cis-Undecaprenyl phosphate + Orthophosphate (R05627, EC 3.6.1.27). Catalysed by undecaprenyl-diphosphatase: GYM62_18565; undecaprenyl-diphosphatase: GYM62_03545.
- N-Acetyl-alpha-D-glucosaminyl-diphospho-ditrans,octacis-undecaprenol + UDP-N-acetyl-D-mannosamine => N-Acetyl-beta-D-mannosaminyl-(1->4)-N-acetyl-alpha-D-glucosaminyl-diphospho-ditrans,octacis-undecaprenol. UDP-N-acetyl-D-mannosamine + N-Acetyl-alpha-D-glucosaminyl-diphospho-ditrans,octacis-undecaprenol <=> N-Acetyl-beta-D-mannosaminyl-(1->4)-N-acetyl-alpha-D-glucosaminyl-diphospho-ditrans,octacis-undecaprenol + UDP (R06129, EC 2.4.1.187). Catalysed by N-acetylglucosaminyldiphosphoundecaprenol N-acetyl-beta-D-mannosaminyltransferase: GYM62_09300.
